LRP8
Organism: Homo sapiens

Predicted complexes listed under this subunit:
- LRPAP1, LRP8 [hu.MAP2]
- LRP8, ARHGAP39 [hu.MAP]
- PTGS1, LRP8, FJX1, FAM20C [hu.MAP3]
- DAB1, RELN, LRP8 [CFinder, Compleat]
- LRP4, LRPAP1, VLDLR, LRP8, LRP1B [hu.MAP2]
- LRP4, LRPAP1, VLDLR, LRP8, SORL1 [hu.MAP2]
- PRG2, PTGS1, PKD1, FOXF1, LRP8, B4GALNT3 [hu.MAP3]
- LRP8, FJX1, FAM20C, TMTC2, TMEM106A, RFNG [hu.MAP3]
- PRG2, PTGS1, PKD1, FOXF1, LRP8, B4GALNT3, MINPP1 [hu.MAP3]
- LRP8, LRFN4, FJX1, ADGRA3, FAM20C, TMTC2, TMEM106A [hu.MAP3]
- PRG2, PTGS1, PKD1, FOXF1, LRP8, B4GALNT3, ADAMTS14, TEX15, MINPP1 [hu.MAP3]
- LRP8, LRFN4, RTN4RL2, FJX1, ADGRA3, FAM20C, TMTC2, SEMA4D, TMEM106A, RFNG [hu.MAP3]
- SCGB2A2, LRP8, LRFN4, FJX1, ADGRA3, FAM20C, TMTC2, SEMA4D, TMEM106A, CHST7, RFNG [hu.MAP3]